# Lipid metabolism > galactolipid and sulfolipid biosynthesis > monogalactosyldiacylglycerol synthase (MGD)

Organism: Cucumis sativus
Source: MapMan bin assignment (MapMan store resource 536)

Genes assigned to this bin (2):
- csav3_2g003280
- csav3_2g032580

Identifier: 5.3.2
Parent bin: Lipid metabolism > galactolipid and sulfolipid biosynthesis
